Organism: Sclerotinia trifoliorum. Proteins placed by automatic annotation (unreviewed entries).

Sub-pathway: acetyl-CoA from acetate
Step 1 of 2: acetate kinase (EC 2.7.2.1). Genes: SCLTRI_LOCUS6350 (A0A8H2VYZ8)
  acetate + ATP = acetyl phosphate + ADP [RHEA:11352]

Pathway: acetyl-CoA biosynthesis (metabolic intermediate biosynthesis) in Sclerotinia trifoliorum.
